Selenocysteinyl-tRNA(Sec) biosynthesis in Clarias magur

Class: Aminoacyl-tRNA biosynthesis. Proteins placed by automatic annotation (unreviewed entries).

Sub-pathway: selenocysteinyl-tRNA(Sec) from L-seryl-tRNA(Sec) (archaeal/eukaryal route)
Step 2 of 2: O-phospho-L-seryl-tRNA(Sec):L-selenocysteinyl-tRNA synthase (EC 2.9.1.2). Genes: sepsecs (DAT39_003235, A0A8J4UTG6)
  O-phospho-L-seryl-tRNA(Sec) + selenophosphate + H2O = L-selenocysteinyl-tRNA(Sec) + 2 phosphate [RHEA:25041]
